Pathway: Virion - Hepatitis viruses - Anopheles moucheti
KEGG pathway amou03272
Organism: Anopheles moucheti (Eukaryotes > Animals > Insects > Diptera)
Derived from the reference map by orthology, which does not show that the pathway is active here.
Only part of this genome's gene assignments is listed here.
Class: Genetic Information Processing > Information processing in viruses

[Genes]
  128305263: venom dipeptidyl peptidase 4 [K01278; EC 3.4.14.5]
  ome (128310059): venom dipeptidyl peptidase 4 isoform X1 [K01278; EC 3.4.14.5]
  Egfr (128305654): epidermal growth factor receptor isoform X1 [K04361; EC 2.7.10.1]
  128300376: 23 kDa integral membrane protein-like isoform X1 [K06497]
  128303385: CD63 antigen [K06497]
  128305701: CD63 antigen [K06497]
  128307017: CD9 antigen-like [K06508]
  128301627: lysosome-associated membrane glycoprotein 1-like [K06528]
  TSG101 (128302595): tumor susceptibility gene 101 protein [K12183]
  shrb (128301448): charged multivesicular body protein 4b isoform X1 [K12194]
  Vps4 (128307367): vacuolar protein-sorting-associated protein 4 [K12196]
  Chmp1 (128303315): charged multivesicular body protein 1B2 [K12197]
  ALiX (128301252): programmed cell death 6-interacting protein [K12200]
  dsb (128303310): lysosome membrane protein 2 [K13885]
  128303732: charged multivesicular body protein 7 [K15053]
  Ist1 (128302765): vacuolar protein sorting-associated protein IST1 [K19476]
